Organism: Paenibacillus solani. Proteins placed by automatic annotation (unreviewed entries).

Sub-pathway: L-histidine from 5-phospho-alpha-D-ribose 1-diphosphate
Step 1 of 9: ATP phosphoribosyltransferase (EC 2.4.2.17). Genes: hisG (AM231_17355, A0A0M1NZJ0)
  1-(5-phospho-beta-D-ribosyl)-ATP + diphosphate = 5-phospho-alpha-D-ribose 1-diphosphate + ATP [RHEA:18473]
Step 3 of 9: phosphoribosyl-AMP cyclohydrolase (EC 3.5.4.19); phosphoribosyl-ATP diphosphatase (EC 3.6.1.31). Genes: hisI (AM231_17325, A0A0M1NZG6)
  1-(5-phospho-beta-D-ribosyl)-5'-AMP + H2O = 1-(5-phospho-beta-D-ribosyl)-5-[(5-phospho-beta-D-ribosylamino)methylideneamino]imidazole-4-carboxamide [RHEA:20049]
  1-(5-phospho-beta-D-ribosyl)-ATP + H2O = 1-(5-phospho-beta-D-ribosyl)-5'-AMP + diphosphate + H(+) [RHEA:22828]
Step 4 of 9: 1-(5-phosphoribosyl)-5-[(5-phosphoribosylamino)methylideneamino]imidazole-4-carboxamide isomerase (EC 5.3.1.16). Genes: hisA (AM231_17335, A0A0M1P060)
  1-(5-phospho-beta-D-ribosyl)-5-[(5-phospho-beta-D-ribosylamino)methylideneamino]imidazole-4-carboxamide = 5-[(5-phospho-1-deoxy-D-ribulos-1-ylimino)methylamino]-1-(5-phospho-beta-D-ribosyl)imidazole-4-carboxamide [RHEA:15469]
Step 5 of 9: imidazole glycerol-phosphate synthase (EC 4.3.2.10). Genes: hisF (AM231_17330, A0A0M1P0M4)
  5-[(5-phospho-1-deoxy-D-ribulos-1-ylimino)methylamino]-1-(5-phospho-beta-D-ribosyl)imidazole-4-carboxamide + L-glutamine = D-erythro-1-(imidazol-4-yl)glycerol 3-phosphate + 5-amino-1-(5-phospho-beta-D-ribosyl)imidazole-4-carboxamide + L-glutamate + H(+) [RHEA:24793]
Step 5 of 9: imidazole glycerol-phosphate synthase (EC 4.3.2.10); glutaminase (EC 3.5.1.2). Genes: hisH (AM231_17340, A0A0M1NZL3)
  5-[(5-phospho-1-deoxy-D-ribulos-1-ylimino)methylamino]-1-(5-phospho-beta-D-ribosyl)imidazole-4-carboxamide + L-glutamine = D-erythro-1-(imidazol-4-yl)glycerol 3-phosphate + 5-amino-1-(5-phospho-beta-D-ribosyl)imidazole-4-carboxamide + L-glutamate + H(+) [RHEA:24793]
  L-glutamine + H2O = L-glutamate + NH4(+) [RHEA:15889]
Step 6 of 9: imidazoleglycerol-phosphate dehydratase (EC 4.2.1.19). Genes: hisB (AM231_17345, A0A0M1NZU1)
  D-erythro-1-(imidazol-4-yl)glycerol 3-phosphate = 3-(imidazol-4-yl)-2-oxopropyl phosphate + H2O [RHEA:11040]
Step 7 of 9: histidinol-phosphate transaminase (EC 2.6.1.9). Genes: hisC (AM231_07620, A0A0M1P3I4), hisC (AM231_05955, A0A0M1P3Z1)
  L-histidinol phosphate + 2-oxoglutarate = 3-(imidazol-4-yl)-2-oxopropyl phosphate + L-glutamate [RHEA:23744]
Step 8 of 9: histidinol-phosphatase (EC 3.1.3.15). Genes: AM231_19870 (A0A0M1NK44), AM231_17320 (A0A0M1NZT7)
  L-histidinol phosphate + H2O = L-histidinol + phosphate [RHEA:14465]
Step 9 of 9: histidinol dehydrogenase (EC 1.1.1.23). Genes: hisD (AM231_17350, A0A0M1NZV9)
  L-histidinol + 2 NAD(+) + H2O = L-histidine + 2 NADH + 3 H(+) [RHEA:20641]

Not placed at a step:
Other members. Genes: hisZ (AM231_17360, A0A0M1NZH1)

Pathway: L-histidine biosynthesis (amino-acid biosynthesis) in Paenibacillus solani.
